Clusters of the STRING functional association network
Organism: Malus domestica

Mixed, incl. Arbuscular mycorrhizal association, and Fatty acyl-AMP ligase /fatty acyl-CoA ligase: DVH24_037162, DVH24_007106, DVH24_021318, DVH24_041998, DVH24_027073, DVH24_014515
Ethylene-insensitive protein 2, and Response to symbiotic fungus: DVH24_042724, DVH24_004642, DVH24_006863, SCL29, MLO-20
Mo-molybdopterin cofactor sulfurase activity, and ABC transporters in lipid homeostasis: DVH24_015660, DVH24_023491, DVH24_031875, DVH24_013814, DVH24_009152
Mixed, incl. Calmodulin-binding, and Transcription factor IND-like: DVH24_012468, DVH24_016242, MLO-5, DVH24_021783, DVH24_033072, MLO-9, DVH24_010684, MLO-15, DVH24_006378, DVH24_038898
Calmodulin-binding, and Myc-type, basic helix-loop-helix (bHLH) domain: MLO-5, DVH24_021783, MLO-9, DVH24_010684, MLO-15
Mixed, incl. Ethylene insensitive 3, and Positive regulation of steroid metabolic process: DVH24_007431, DVH24_013528, DVH24_025132, DVH24_016279, DVH24_001840, DVH24_041077, DVH24_036811, DVH24_041999, DVH24_028796, DVH24_013554, DVH24_013557, DVH24_009065, DVH24_010609, DVH24_015394, DVH24_038138, DVH24_006341, DVH24_033956, EIL3
Ethylene insensitive 3, and Ethylene-responsive transcription factor: DVH24_013528, DVH24_016279, DVH24_001840, DVH24_036811, DVH24_041999, DVH24_028796, DVH24_013554, DVH24_010609, DVH24_015394, DVH24_038138, DVH24_006341, DVH24_033956, EIL3
Ethylene insensitive 3, and Ethylene-responsive transcription factor: DVH24_013528, DVH24_016279, DVH24_001840, DVH24_041999, DVH24_013554, DVH24_010609, DVH24_038138
Mixed, incl. MraW methylase family, and Pseudouridine synthase I, TruA, C-terminal: DVH24_012230, DVH24_016321, DVH24_012788, DVH24_016531, DVH24_012938, DVH24_016524, DVH24_002021, DVH24_034405, DVH24_033143, DVH24_021065, DVH24_026568, DVH24_021740
Mostly uncharacterized, incl. Cellular response to UV-C, and DNA-binding domain: DVH24_027615, DVH24_007672, DVH24_031210, DVH24_015521, DVH24_037435, DVH24_013323, DVH24_012068, DVH24_025436, DVH24_018828, DVH24_019904, DVH24_023578, DVH24_019589, DVH24_040247, DVH24_041334, DVH24_041569, DVH24_036321, DVH24_036305, DVH24_003477, DVH24_036656, DVH24_036392, DVH24_009235, DVH24_013134, DVH24_003435, DVH24_026921, DVH24_017540, DVH24_041750, DVH24_034254, DVH24_000478, DVH24_037608, DVH24_031589, DVH24_006777, DVH24_011945, DVH24_008339, DVH24_015948, DVH24_008166, DVH24_008165, DVH24_010784, DVH24_008351, DVH24_010781, DVH24_010782, DVH24_010056, DVH24_011338, DVH24_037835, DVH24_000835, DVH24_037836, DVH24_014888, DVH24_021386, DVH24_014907, DVH24_021663, DVH24_014731, DVH24_014961, DVH24_003010, DVH24_006513, DVH24_038638, DVH24_026545, DVH24_005435, DVH24_005436, DVH24_033931, SUP5b
Mixed, incl. Cellular response to UV-C, and DNA-binding domain: DVH24_007672, DVH24_031210, DVH24_015521, DVH24_012068, DVH24_025436, DVH24_018828, DVH24_019904, DVH24_023578, DVH24_019589, DVH24_040247, DVH24_041334, DVH24_036321, DVH24_036305, DVH24_003477, DVH24_036656, DVH24_036392, DVH24_009235, DVH24_026921, DVH24_017540, DVH24_041750, DVH24_034254, DVH24_037608, DVH24_008166, DVH24_008165, DVH24_010784, DVH24_008351, DVH24_010781, DVH24_010782, DVH24_010056, DVH24_011338, DVH24_037835, DVH24_000835, DVH24_037836, DVH24_014888, DVH24_014907, DVH24_021663, DVH24_014731, DVH24_014961, DVH24_003010, DVH24_038638, DVH24_026545, DVH24_033931, SUP5b
Mixed, incl. Cellular response to UV-C, and DNA-binding domain: DVH24_007672, DVH24_015521, DVH24_012068, DVH24_025436, DVH24_018828, DVH24_019904, DVH24_023578, DVH24_019589, DVH24_040247, DVH24_041334, DVH24_036321, DVH24_036305, DVH24_003477, DVH24_009235, DVH24_026921, DVH24_017540, DVH24_041750, DVH24_034254, DVH24_037608, DVH24_008166, DVH24_008165, DVH24_010784, DVH24_008351, DVH24_010781, DVH24_010782, DVH24_011338, DVH24_037835, DVH24_000835, DVH24_037836, DVH24_014888, DVH24_014907, DVH24_021663, DVH24_003010, DVH24_038638, DVH24_026545, DVH24_033931, SUP5b
Mixed, incl. Cellular response to UV-C, and Protein gravitropic in the light 1-like: DVH24_007672, DVH24_012068, DVH24_025436, DVH24_018828, DVH24_019904, DVH24_040247, DVH24_041334, DVH24_003477, DVH24_009235, DVH24_026921, DVH24_017540, DVH24_034254, DVH24_037608, DVH24_008166, DVH24_010784, DVH24_008351, DVH24_010781, DVH24_010782, DVH24_011338, DVH24_037835, DVH24_000835, DVH24_037836, DVH24_021663, DVH24_003010, DVH24_038638, DVH24_026545, SUP5b
Mixed, incl. N6-threonylcarbomyladenosine methylthiotransferase activity, and rRNA small subunit methyltransferase I: DVH24_016531, DVH24_016524, DVH24_034405, DVH24_033143, DVH24_021740
Mostly uncharacterized, incl. Protein gravitropic in the light 1-like, and Protein of unknown function DUF789: DVH24_012068, DVH24_025436, DVH24_019904, DVH24_041334, DVH24_003477, DVH24_009235, DVH24_026921, DVH24_017540, DVH24_034254, DVH24_037608, DVH24_010784, DVH24_008351, DVH24_010781, DVH24_010782, DVH24_011338, DVH24_037835, DVH24_000835, DVH24_037836, DVH24_021663, DVH24_003010, DVH24_026545, SUP5b
Mixed, incl. Protein gravitropic in the light 1-like, and Protein of unknown function DUF789: DVH24_012068, DVH24_025436, DVH24_019904, DVH24_041334, DVH24_026921, DVH24_017540, DVH24_034254, DVH24_010784, DVH24_008351, DVH24_010781, DVH24_010782, DVH24_037835, DVH24_000835, DVH24_037836, DVH24_021663, DVH24_003010, SUP5b
Mixed, incl. Protein gravitropic in the light 1-like, and BLOC-1-related complex subunit 6, C-terminal helix: DVH24_012068, DVH24_019904, DVH24_041334, DVH24_026921, DVH24_017540, DVH24_010784, DVH24_010781, DVH24_010782, DVH24_000835, DVH24_003010, SUP5b
Mixed, incl. Specification of floral organ identity, and Protein PHOX1-4: DVH24_012068, DVH24_017540, DVH24_010781, DVH24_010782, SUP5b
Mixed, incl. Domain in ubiquitin-specific proteases., and Protein of unknown function DUF789: DVH24_025436, DVH24_034254, DVH24_008351, DVH24_037835, DVH24_021663
S-locus-specific glycoprotein/EP1, and DNA-binding domain: DVH24_023578, DVH24_036305, DVH24_041750, DVH24_014888, DVH24_033931
Mixed, incl. Leucine-rich repeat - CC (cysteine-containing) subfamily, and Protein of unknown function (DUF295): DVH24_031210, DVH24_036656, DVH24_036392, DVH24_010056, DVH24_014731, DVH24_014961
Mixed, incl. Protein TILLER ANGLE CONTROL 1, and LAZY family: DVH24_027615, DVH24_037435, DVH24_013323, DVH24_041569, DVH24_013134, DVH24_003435, DVH24_000478, DVH24_031589, DVH24_006777, DVH24_011945, DVH24_008339, DVH24_015948, DVH24_021386, DVH24_006513, DVH24_005435, DVH24_005436
Mixed, incl. Protein TILLER ANGLE CONTROL 1, and LAZY family: DVH24_027615, DVH24_037435, DVH24_013134, DVH24_000478, DVH24_031589, DVH24_011945, DVH24_008339, DVH24_015948, DVH24_006513, DVH24_005435, DVH24_005436
Protein TILLER ANGLE CONTROL 1, and Protein LAZY1: DVH24_037435, DVH24_031589, DVH24_011945, DVH24_008339, DVH24_005435, DVH24_005436
LAZY family, and Brevis radix (BRX) domain: DVH24_027615, DVH24_013134, DVH24_000478, DVH24_015948, DVH24_006513
Mixed, incl. Carbohydrate mediated signaling, and Vesicle transport v-SNARE, N-terminal: DVH24_037072, DVH24_013355, DVH24_019941, DVH24_001682, DVH24_001683, DVH24_001685, DVH24_032365, DVH24_006551, DVH24_006552, DVH24_006550, DVH24_023128
Mixed, incl. Vesicle transport v-SNARE, N-terminal, and Essential protein Yae1, N-terminal: DVH24_037072, DVH24_013355, DVH24_001683, DVH24_032365, DVH24_006550
Mixed, incl. Histone demethylation, and CASTOR/POLLUX/SYM8 ion channel, conserved domain: DVH24_028012, DVH24_028422, DVH24_013416, DVH24_001639, DVH24_039587, DVH24_039637, DVH24_039850, DVH24_039616, DVH24_039558, DVH24_001750, DVH24_039562, DVH24_002060, DVH24_040839, DVH24_017121, DVH24_021808, DVH24_000229, DVH24_031816, DVH24_020552, DVH24_032088, DVH24_008702, DVH24_008738, DVH24_010725, DVH24_002795, DVH24_014717
Mixed, incl. Cupin-like domain 8, and CASTOR/POLLUX/SYM8 ion channel, conserved domain: DVH24_028422, DVH24_013416, DVH24_001639, DVH24_039587, DVH24_039637, DVH24_039616, DVH24_039558, DVH24_001750, DVH24_039562, DVH24_002060, DVH24_021808, DVH24_000229, DVH24_020552, DVH24_032088, DVH24_008702, DVH24_008738, DVH24_010725, DVH24_014717
Mixed, incl. E3 ubiquitin-protein ligase SIS3, and Iron ion import across plasma membrane: DVH24_001639, DVH24_039616, DVH24_039558, DVH24_039562, DVH24_008738
Histone H4-R3 methylation, and Histone H3-K27 demethylation: DVH24_039637, DVH24_002060, DVH24_021808, DVH24_008702, DVH24_010725
Armadillo/beta-catenin-like repeats: DVH24_028012, DVH24_039850, DVH24_040839, DVH24_017121, DVH24_031816, DVH24_002795
Mostly uncharacterized, incl. Myosin-binding protein, and RNA methyltransferase, RsmD: DVH24_030713, DVH24_037165, DVH24_018696, DVH24_028977, DVH24_029579, DVH24_016586, DVH24_001627, DVH24_029612, DVH24_001988, DVH24_039704, DVH24_036797, DVH24_004935, DVH24_005701, DVH24_036343, DVH24_013191, DVH24_005700, DVH24_042116, DVH24_028689, DVH24_037550, DVH24_037560, DVH24_000593, DVH24_031841, DVH24_032101, DVH24_035348, DVH24_035517, DVH24_033098, DVH24_023989, DVH24_024468, DVH24_024878, DVH24_008663, DVH24_010663, DVH24_009613, DVH24_035639, DVH24_015370, DVH24_002820, DVH24_039041, DVH24_006604, DVH24_018286, DVH24_018287, DVH24_023328, DVH24_023327, DVH24_022438
Mixed, incl. Myosin-binding protein, and In Between Ring fingers: DVH24_029579, DVH24_001627, DVH24_036797, DVH24_004935, DVH24_005701, DVH24_005700, DVH24_037560, DVH24_032101, DVH24_035517, DVH24_033098, DVH24_024878, DVH24_010663, DVH24_035639, DVH24_015370, DVH24_002820, DVH24_039041, DVH24_018286, DVH24_018287, DVH24_023328, DVH24_023327, DVH24_022438
Mixed, incl. In Between Ring fingers, and Shikimate kinase: DVH24_029579, DVH24_001627, DVH24_004935, DVH24_035517, DVH24_033098, DVH24_024878, DVH24_035639, DVH24_018286, DVH24_018287, DVH24_023328, DVH24_022438
Mixed, incl. NIF system FeS cluster assembly, NifU, C-terminal, and In Between Ring fingers: DVH24_004935, DVH24_035517, DVH24_033098, DVH24_024878, DVH24_018286, DVH24_018287
Mixed, incl. Pentatricopeptide repeat-containing protein BIR6-like, and CRM domain-containing protein At3g25440-like: DVH24_037560, DVH24_032101, DVH24_002820, DVH24_039041, DVH24_023327
Mixed, incl. Rhodanese-like domain-containing protein 11-like, and Gdt1 family: DVH24_030713, DVH24_018696, DVH24_028977, DVH24_016586, DVH24_029612, DVH24_001988, DVH24_039704, DVH24_036343, DVH24_013191, DVH24_042116, DVH24_028689, DVH24_037550, DVH24_035348, DVH24_023989, DVH24_024468, DVH24_008663, DVH24_009613, DVH24_006604
Mixed, incl. Gdt1 family, and Regulation of triglyceride transport: DVH24_030713, DVH24_018696, DVH24_029612, DVH24_001988, DVH24_036343, DVH24_042116, DVH24_037550, DVH24_035348, DVH24_023989, DVH24_024468, DVH24_006604
Mixed, incl. Thylakoid membrane protein Ssl2009-like, and NIF system FeS cluster assembly, NifU, C-terminal: DVH24_030713, DVH24_029612, DVH24_037550, DVH24_023989, DVH24_024468
